UDP-alpha-D-glucuronate biosynthesis in Microbacterium mangrovi

Class: Nucleotide-sugar biosynthesis. Proteins placed by automatic annotation (unreviewed entries).

Sub-pathway: UDP-alpha-D-glucuronate from UDP-alpha-D-glucose
Step 1 of 1: UDP-glucose 6-dehydrogenase (EC 1.1.1.22). Genes: LK09_03220 (A0A0B2ACF8)
  UDP-alpha-D-glucose + 2 NAD(+) + H2O = UDP-alpha-D-glucuronate + 2 NADH + 3 H(+) [RHEA:23596]
